MapMan bin: Protein biosynthesis > ribosome biogenesis > large ribosomal subunit (LSU) > LSU processome > pre-60S ribosomal subunit nuclear assembly > assembly factor (NOP4)
Species: Chenopodium quinoa
Database: MapMan bin assignment (PLAZA 5.0)
Identifier: 17.1.2.2.1.2
Parent bin: Protein biosynthesis > ribosome biogenesis > large ribosomal subunit (LSU) > LSU processome > pre-60S ribosomal subunit nuclear assembly

Genes assigned to this bin (2):
- LOC110717402 (RNA-binding protein 28-like)
- LOC110689297 (RNA-binding protein 28-like)
